LOC103828387 targets (part 1 of 2)
Brassica rapa, PlantRegMap

Genes with the motif in their promoter (2913):
LOC103827515, LOC103827519, LOC103827527, LOC103827533, LOC103827573, LOC103827588, LOC103827624, LOC103827626, LOC103827637, LOC103827654, LOC103827656, LOC103827659, LOC103827664, LOC103827676, LOC103827721, LOC103827734, LOC103827748, LOC103827771, LOC103827796, LOC103827802, LOC103827803, LOC103827824, LOC103827900, LOC103827918, LOC103827939,
LOC103827954, LOC103827958, LOC103827989, LOC103828008, LOC103828035, LOC103828052, LOC103828059, LOC103828067, LOC103828093, LOC103828105, LOC103828110, LOC103828111, LOC103828116, LOC103828120, LOC103828170, LOC103828174, LOC103828227, LOC103828231, LOC103828261, LOC103828339, LOC103828347, LOC103828356, LOC103828393, LOC103828410, LOC103828421,
LOC103828434, LOC103828520, LOC103828525, LOC103828528, LOC103828547, LOC103828558, LOC103828562, LOC103828568, LOC103828571, LOC103828585, LOC103828609, LOC103828649, LOC103828686, LOC103828703, LOC103828710, LOC103828733, LOC103828744, LOC103828746, LOC103828787, LOC103828797, LOC103828805, LOC103828817, LOC103828837, LOC103828838, LOC103828846,
LOC103828895, LOC103828898, LOC103828908, LOC103828930, LOC103829012, LOC103829013, LOC103829022, LOC103829024, LOC103829025, LOC103829051, LOC103829061, LOC103829063, LOC103829074, LOC103829076, LOC103829097, LOC103829119, LOC103829121, LOC103829188, LOC103829194, LOC103829200, LOC103829201, LOC103829239, LOC103829252, LOC103829272, LOC103829307,
LOC103829319, LOC103829357, LOC103829368, LOC103829369, LOC103829370, LOC103829381, LOC103829407, LOC103829453, LOC103829455, LOC103829456, LOC103829461, LOC103829483, LOC103829499, LOC103829500, LOC103829520, LOC103829522, LOC103829527, LOC103829556, LOC103829557, LOC103829567, LOC103829574, LOC103829578, LOC103829583, LOC103829601, LOC103829622,
LOC103829631, LOC103829681, LOC103829764, LOC103829790, LOC103829804, LOC103829847, LOC103829854, LOC103829903, LOC103829939, LOC103829941, LOC103829942, LOC103829956, LOC103829973, LOC103829976, LOC103830014, LOC103830037, LOC103830039, LOC103830049, LOC103830055, LOC103830064, LOC103830075, LOC103830085, LOC103830141, LOC103830142, LOC103830144,
LOC103830161, LOC103830171, LOC103830172, LOC103830196, LOC103830233, LOC103830241, LOC103830253, LOC103830270, LOC103830271, LOC103830273, LOC103830275, LOC103830295, LOC103830298, LOC103830307, LOC103830310, LOC103830312, LOC103830321, LOC103830344, LOC103830350, LOC103830356, LOC103830382, LOC103830395, LOC103830398, LOC103830433, LOC103830448,
LOC103830450, LOC103830461, LOC103830490, LOC103830492, LOC103830505, LOC103830586, LOC103830633, LOC103830635, LOC103830695, LOC103830726, LOC103830731, LOC103830747, LOC103830804, LOC103830819, LOC103830853, LOC103830878, LOC103830879, LOC103830880, LOC103830899, LOC103830927, LOC103830931, LOC103830955, LOC103830957, LOC103830982, LOC103831007,
LOC103831035, LOC103831049, LOC103831153, LOC103831155, LOC103831173, LOC103831189, LOC103831288, LOC103831332, LOC103831334, LOC103831336, LOC103831345, LOC103831356, LOC103831369, LOC103831377, LOC103831434, LOC103831442, LOC103831486, LOC103831491, LOC103831493, LOC103831504, LOC103831542, LOC103831544, LOC103831546, LOC103831595, LOC103831596,
LOC103831597, LOC103831630, LOC103831647, LOC103831648, LOC103831658, LOC103831697, LOC103831717, LOC103831753, LOC103831780, LOC103831784, LOC103831793, LOC103831796, LOC103831805, LOC103831813, LOC103831831, LOC103831844, LOC103831868, LOC103831881, LOC103831909, LOC103831911, LOC103831919, LOC103831937, LOC103831939, LOC103831940, LOC103831972,
LOC103831973, LOC103831996, LOC103832011, LOC103832014, LOC103832045, LOC103832057, LOC103832059, LOC103832060, LOC103832066, LOC103832078, LOC103832092, LOC103832096, LOC103832099, LOC103832120, LOC103832128, LOC103832211, LOC103832216, LOC103832231, LOC103832242, LOC103832252, LOC103832260, LOC103832276, LOC103832310, LOC103832322, LOC103832347,
LOC103832351, LOC103832354, LOC103832365, LOC103832387, LOC103832398, LOC103832399, LOC103832403, LOC103832446, LOC103832479, LOC103832480, LOC103832481, LOC103832503, LOC103832516, LOC103832530, LOC103832531, LOC103832539, LOC103832540, LOC103832548, LOC103832556, LOC103832557, LOC103832617, LOC103832713, LOC103832722, LOC103832723, LOC103832770,
LOC103832789, LOC103832792, LOC103832827, LOC103832836, LOC103832838, LOC103832839, LOC103832847, LOC103832849, LOC103832858, LOC103832868, LOC103832880, LOC103832889, LOC103832902, LOC103832918, LOC103832962, LOC103832970, LOC103833026, LOC103833065, LOC103833109, LOC103833129, LOC103833148, LOC103833164, LOC103833166, LOC103833187, LOC103833203,
LOC103833218, LOC103833271, LOC103833272, LOC103833282, LOC103833306, LOC103833341, LOC103833380, LOC103833388, LOC103833399, LOC103833405, LOC103833413, LOC103833414, LOC103833438, LOC103833440, LOC103833503, LOC103833505, LOC103833508, LOC103833514, LOC103833534, LOC103833540, LOC103833548, LOC103833549, LOC103833551, LOC103833581, LOC103833587,
LOC103833588, LOC103833599, LOC103833667, LOC103833683, LOC103833738, LOC103833764, LOC103833797, LOC103833827, LOC103833828, LOC103833832, LOC103833896, LOC103833903, LOC103833905, LOC103833915, LOC103833928, LOC103833930, LOC103833936, LOC103833938, LOC103833955, LOC103833968, LOC103833986, LOC103833989, LOC103834011, LOC103834041, LOC103834051,
LOC103834053, LOC103834065, LOC103834101, LOC103834111, LOC103834112, LOC103834189, LOC103834191, LOC103834192, LOC103834202, LOC103834206, LOC103834207, LOC103834225, LOC103834230, LOC103834236, LOC103834241, LOC103834290, LOC103834318, LOC103834351, LOC103834385, LOC103834389, LOC103834396, LOC103834400, LOC103834403, LOC103834412, LOC103834454,
LOC103834466, LOC103834532, LOC103834555, LOC103834557, LOC103834558, LOC103834591, LOC103834603, LOC103834609, LOC103834641, LOC103834653, LOC103834661, LOC103834664, LOC103834686, LOC103834693, LOC103834709, LOC103834711, LOC103834714, LOC103834741, LOC103834752, LOC103834757, LOC103834763, LOC103834778, LOC103834788, LOC103834801, LOC103834812,
LOC103834839, LOC103834865, LOC103834889, LOC103834890, LOC103834900, LOC103834901, LOC103834935, LOC103834937, LOC103834953, LOC103834981, LOC103835051, LOC103835055, LOC103835088, LOC103835101, LOC103835112, LOC103835119, LOC103835133, LOC103835147, LOC103835157, LOC103835165, LOC103835181, LOC103835189, LOC103835201, LOC103835203, LOC103835204,
LOC103835208, LOC103835209, LOC103835226, LOC103835277, LOC103835285, LOC103835288, LOC103835289, LOC103835301, LOC103835311, LOC103835314, LOC103835339, LOC103835345, LOC103835369, LOC103835398, LOC103835418, LOC103835422, LOC103835435, LOC103835448, LOC103835476, LOC103835481, LOC103835497, LOC103835526, LOC103835543, LOC103835714, LOC103835719,
LOC103835721, LOC103835737, LOC103835739, LOC103835740, LOC103835745, LOC103835781, LOC103835783, LOC103835791, LOC103835800, LOC103835821, LOC103835831, LOC103835853, LOC103835854, LOC103835863, LOC103835888, LOC103835891, LOC103835898, LOC103835899, LOC103835901, LOC103836001, LOC103836011, LOC103836016, LOC103836036, LOC103836037, LOC103836044,
LOC103836054, LOC103836096, LOC103836097, LOC103836114, LOC103836144, LOC103836147, LOC103836149, LOC103836198, LOC103836202, LOC103836205, LOC103836207, LOC103836216, LOC103836260, LOC103836315, LOC103836316, LOC103836367, LOC103836388, LOC103836398, LOC103836414, LOC103836415, LOC103836423, LOC103836440, LOC103836489, LOC103836491, LOC103836518,
LOC103836521, LOC103836543, LOC103836565, LOC103836567, LOC103836600, LOC103836620, LOC103836636, LOC103836646, LOC103836653, LOC103836677, LOC103836703, LOC103836709, LOC103836710, LOC103836716, LOC103836767, LOC103836768, LOC103836769, LOC103836784, LOC103836794, LOC103836801, LOC103836844, LOC103836862, LOC103836872, LOC103836944, LOC103836973,
LOC103836979, LOC103836981, LOC103836983, LOC103836996, LOC103836997, LOC103836998, LOC103836999, LOC103837008, LOC103837031, LOC103837051, LOC103837077, LOC103837116, LOC103837134, LOC103837168, LOC103837192, LOC103837204, LOC103837279, LOC103837320, LOC103837321, LOC103837405, LOC103837413, LOC103837434, LOC103837459, LOC103837464, LOC103837473,
LOC103837476, LOC103837477, LOC103837487, LOC103837497, LOC103837503, LOC103837525, LOC103837530, LOC103837581, LOC103837585, LOC103837596, LOC103837606, LOC103837613, LOC103837642, LOC103837672, LOC103837681, LOC103837702, LOC103837717, LOC103837721, LOC103837724, LOC103837730, LOC103837735, LOC103837738, LOC103837753, LOC103837773, LOC103837778,
LOC103837787, LOC103837794, LOC103837831, LOC103837847, LOC103837936, LOC103837963, LOC103837971, LOC103837976, LOC103838006, LOC103838021, LOC103838045, LOC103838059, LOC103838083, LOC103838086, LOC103838095, LOC103838116, LOC103838125, LOC103838139, LOC103838140, LOC103838149, LOC103838156, LOC103838179, LOC103838185, LOC103838210, LOC103838212,
LOC103838223, LOC103838225, LOC103838227, LOC103838230, LOC103838238, LOC103838240, LOC103838256, LOC103838257, LOC103838305, LOC103838310, LOC103838325, LOC103838341, LOC103838362, LOC103838394, LOC103838416, LOC103838429, LOC103838502, LOC103838511, LOC103838559, LOC103838572, LOC103838603, LOC103838604, LOC103838608, LOC103838638, LOC103838647,
LOC103838686, LOC103838710, LOC103838752, LOC103838753, LOC103838812, LOC103838830, LOC103838856, LOC103838859, LOC103838863, LOC103838912, LOC103838946, LOC103838996, LOC103839033, LOC103839052, LOC103839054, LOC103839067, LOC103839096, LOC103839108, LOC103839109, LOC103839130, LOC103839137, LOC103839141, LOC103839144, LOC103839145, LOC103839161,
LOC103839169, LOC103839174, LOC103839188, LOC103839202, LOC103839211, LOC103839227, LOC103839236, LOC103839252, LOC103839262, LOC103839265, LOC103839318, LOC103839319, LOC103839325, LOC103839335, LOC103839357, LOC103839366, LOC103839367, LOC103839370, LOC103839400, LOC103839449, LOC103839482, LOC103839488, LOC103839489, LOC103839523, LOC103839524,
LOC103839551, LOC103839576, LOC103839586, LOC103839598, LOC103839604, LOC103839619, LOC103839622, LOC103839629, LOC103839641, LOC103839660, LOC103839661, LOC103839688, LOC103839689, LOC103839698, LOC103839705, LOC103839716, LOC103839722, LOC103839747, LOC103839779, LOC103839813, LOC103839825, LOC103839833, LOC103839848, LOC103839856, LOC103839857,
LOC103839878, LOC103839884, LOC103839902, LOC103839907, LOC103840022, LOC103840023, LOC103840039, LOC103840066, LOC103840067, LOC103840070, LOC103840096, LOC103840142, LOC103840155, LOC103840168, LOC103840174, LOC103840178, LOC103840181, LOC103840293, LOC103840299, LOC103840300, LOC103840333, LOC103840334, LOC103840337, LOC103840374, LOC103840413,
LOC103840424, LOC103840430, LOC103840431, LOC103840432, LOC103840442, LOC103840481, LOC103840502, LOC103840509, LOC103840547, LOC103840610, LOC103840618, LOC103840620, LOC103840628, LOC103840630, LOC103840641, LOC103840644, LOC103840646, LOC103840653, LOC103840662, LOC103840670, LOC103840671, LOC103840688, LOC103840728, LOC103840738, LOC103840797,
LOC103840807, LOC103840822, LOC103840840, LOC103840854, LOC103840916, LOC103840932, LOC103840959, LOC103840978, LOC103840999, LOC103841001, LOC103841017, LOC103841019, LOC103841021, LOC103841052, LOC103841073, LOC103841075, LOC103841096, LOC103841104, LOC103841107, LOC103841116, LOC103841121, LOC103841129, LOC103841130, LOC103841134, LOC103841150,
LOC103841159, LOC103841163, LOC103841190, LOC103841216, LOC103841222, LOC103841229, LOC103841233, LOC103841235, LOC103841236, LOC103841238, LOC103841286, LOC103841289, LOC103841303, LOC103841359, LOC103841373, LOC103841396, LOC103841401, LOC103841409, LOC103841410, LOC103841428, LOC103841466, LOC103841496, LOC103841515, LOC103841550, LOC103841551,
LOC103841557, LOC103841579, LOC103841599, LOC103841614, LOC103841615, LOC103841620, LOC103841636, LOC103841637, LOC103841655, LOC103841661, LOC103841665, LOC103841666, LOC103841694, LOC103841697, LOC103841699, LOC103841711, LOC103841712, LOC103841722, LOC103841727, LOC103841739, LOC103841775, LOC103841785, LOC103841797, LOC103841798, LOC103841818,
LOC103841832, LOC103841836, LOC103841848, LOC103841851, LOC103841897, LOC103841925, LOC103841927, LOC103841928, LOC103841929, LOC103841977, LOC103841986, LOC103842030, LOC103842048, LOC103842051, LOC103842053, LOC103842058, LOC103842067, LOC103842068, LOC103842082, LOC103842116, LOC103842117, LOC103842166, LOC103842167, LOC103842181, LOC103842210,
LOC103842257, LOC103842262, LOC103842276, LOC103842285, LOC103842306, LOC103842354, LOC103842395, LOC103842441, LOC103842445, LOC103842450, LOC103842454, LOC103842455, LOC103842498, LOC103842499, LOC103842508, LOC103842511, LOC103842514, LOC103842529, LOC103842541, LOC103842559, LOC103842570, LOC103842583, LOC103842584, LOC103842661, LOC103842662,
LOC103842676, LOC103842689, LOC103842690, LOC103842707, LOC103842714, LOC103842721, LOC103842738, LOC103842750, LOC103842759, LOC103842777, LOC103842792, LOC103842846, LOC103842850, LOC103842855, LOC103842862, LOC103842864, LOC103842872, LOC103842873, LOC103842879, LOC103842880, LOC103842892, LOC103842900, LOC103842904, LOC103842915, LOC103842950,
LOC103842983, LOC103842991, LOC103843008, LOC103843027, LOC103843028, LOC103843029, LOC103843051, LOC103843086, LOC103843087, LOC103843119, LOC103843138, LOC103843175, LOC103843212, LOC103843218, LOC103843222, LOC103843266, LOC103843270, LOC103843308, LOC103843330, LOC103843332, LOC103843344, LOC103843356, LOC103843384, LOC103843387, LOC103843423,
LOC103843424, LOC103843432, LOC103843434, LOC103843436, LOC103843448, LOC103843455, LOC103843464, LOC103843482, LOC103843489, LOC103843515, LOC103843520, LOC103843541, LOC103843546, LOC103843547, LOC103843548, LOC103843550, LOC103843581, LOC103843588, LOC103843594, LOC103843598, LOC103843638, LOC103843643, LOC103843666, LOC103843671, LOC103843674,
LOC103843675, LOC103843691, LOC103843692, LOC103843693, LOC103843706, LOC103843717, LOC103843722, LOC103843753, LOC103843760, LOC103843775, LOC103843781, LOC103843815, LOC103843816, LOC103843817, LOC103843830, LOC103843890, LOC103843891, LOC103843919, LOC103843920, LOC103843943, LOC103843972, LOC103843974, LOC103843975, LOC103843987, LOC103844030,
LOC103844033, LOC103844053, LOC103844062, LOC103844063, LOC103844083, LOC103844096, LOC103844101, LOC103844103, LOC103844148, LOC103844157, LOC103844192, LOC103844194, LOC103844196, LOC103844233, LOC103844234, LOC103844240, LOC103844283, LOC103844317, LOC103844319, LOC103844331, LOC103844342, LOC103844353, LOC103844372, LOC103844378, LOC103844380,
LOC103844386, LOC103844411, LOC103844413, LOC103844415, LOC103844433, LOC103844484, LOC103844513, LOC103844554, LOC103844556, LOC103844560, LOC103844587, LOC103844595, LOC103844603, LOC103844605, LOC103844645, LOC103844673, LOC103844682, LOC103844693, LOC103844694, LOC103844695, LOC103844697, LOC103844719, LOC103844732, LOC103844739, LOC103844749,
LOC103844781, LOC103844789, LOC103844812, LOC103844819, LOC103844832, LOC103844845, LOC103844854, LOC103844980, LOC103845001, LOC103845039, LOC103845071, LOC103845091, LOC103845106, LOC103845166, LOC103845185, LOC103845225, LOC103845241, LOC103845260, LOC103845281, LOC103845306, LOC103845310, LOC103845320, LOC103845333, LOC103845335, LOC103845344,
LOC103845353, LOC103845382, LOC103845415, LOC103845416, LOC103845418, LOC103845423, LOC103845424, LOC103845439, LOC103845461, LOC103845466, LOC103845471, LOC103845478, LOC103845480, LOC103845481, LOC103845523, LOC103845536, LOC103845543, LOC103845554, LOC103845568, LOC103845602, LOC103845608, LOC103845615, LOC103845623, LOC103845630, LOC103845648,
LOC103845666, LOC103845698, LOC103845700, LOC103845706, LOC103845710, LOC103845712, LOC103845722, LOC103845731, LOC103845757, LOC103845772, LOC103845782, LOC103845791, LOC103845804, LOC103845805, LOC103845808, LOC103845810, LOC103845817, LOC103845818, LOC103845847, LOC103845891, LOC103845896, LOC103845904, LOC103845927, LOC103845971, LOC103845986,
LOC103846006, LOC103846022, LOC103846076, LOC103846085, LOC103846099, LOC103846115, LOC103846123, LOC103846124, LOC103846169, LOC103846176, LOC103846181, LOC103846188, LOC103846194, LOC103846208, LOC103846223, LOC103846234, LOC103846248, LOC103846256, LOC103846261, LOC103846283, LOC103846284, LOC103846289, LOC103846290, LOC103846295, LOC103846309,
LOC103846334, LOC103846340, LOC103846341, LOC103846348, LOC103846349, LOC103846353, LOC103846360, LOC103846364, LOC103846367, LOC103846372, LOC103846374, LOC103846430, LOC103846439, LOC103846469, LOC103846475, LOC103846505, LOC103846509, LOC103846516, LOC103846517, LOC103846520, LOC103846523, LOC103846543, LOC103846566, LOC103846576, LOC103846578,
LOC103846583, LOC103846610, LOC103846612, LOC103846653, LOC103846658, LOC103846672, LOC103846676, LOC103846680, LOC103846687, LOC103846702, LOC103846704, LOC103846734, LOC103846735, LOC103846760, LOC103846775, LOC103846816, LOC103846817, LOC103846828, LOC103846847, LOC103846855, LOC103846873, LOC103846877, LOC103846900, LOC103846909, LOC103846977,
LOC103846989, LOC103847001, LOC103847040, LOC103847054, LOC103847058, LOC103847073, LOC103847082, LOC103847083, LOC103847086, LOC103847090, LOC103847133, LOC103847137, LOC103847147, LOC103847153, LOC103847174, LOC103847175, LOC103847182, LOC103847195, LOC103847203, LOC103847204, LOC103847215, LOC103847233, LOC103847234, LOC103847259, LOC103847272,
LOC103847273, LOC103847277, LOC103847278, LOC103847293, LOC103847328, LOC103847346, LOC103847347, LOC103847360, LOC103847362, LOC103847368, LOC103847376, LOC103847389, LOC103847404, LOC103847420, LOC103847423, LOC103847424, LOC103847432, LOC103847485, LOC103847487, LOC103847524, LOC103847561, LOC103847576, LOC103847578, LOC103847598, LOC103847623,
LOC103847648, LOC103847697, LOC103847713, LOC103847724, LOC103847736, LOC103847737, LOC103847739, LOC103847761, LOC103847808, LOC103847862, LOC103847906, LOC103847914, LOC103847926, LOC103847928, LOC103847942, LOC103847962, LOC103847980, LOC103848014, LOC103848030, LOC103848042, LOC103848053, LOC103848062, LOC103848094, LOC103848142, LOC103848147,
LOC103848152, LOC103848159, LOC103848160, LOC103848163, LOC103848172, LOC103848177, LOC103848180, LOC103848185, LOC103848195, LOC103848273, LOC103848285, LOC103848370, LOC103848376, LOC103848400, LOC103848408, LOC103848447, LOC103848448, LOC103848455, LOC103848468, LOC103848501, LOC103848548, LOC103848566, LOC103848596, LOC103848598, LOC103848610,
LOC103848719, LOC103848777, LOC103848811, LOC103848853, LOC103848856, LOC103848861, LOC103848862, LOC103848867, LOC103848869, LOC103848880, LOC103848884, LOC103848901, LOC103848908, LOC103848933, LOC103848955, LOC103848970, LOC103848990, LOC103849031, LOC103849038, LOC103849071, LOC103849083, LOC103849107, LOC103849118, LOC103849147, LOC103849148,
LOC103849151, LOC103849153, LOC103849156, LOC103849176, LOC103849191, LOC103849197, LOC103849253, LOC103849290, LOC103849292, LOC103849298, LOC103849308, LOC103849359, LOC103849421, LOC103849460, LOC103849481, LOC103849508, LOC103849546, LOC103849547, LOC103849549, LOC103849596, LOC103849598, LOC103849612, LOC103849639, LOC103849649, LOC103849662,
LOC103849728, LOC103849753, LOC103849765, LOC103849775, LOC103849809, LOC103849811, LOC103849822, LOC103849854, LOC103849859, LOC103849863, LOC103849911, LOC103849935, LOC103849983, LOC103849990, LOC103850014, LOC103850040, LOC103850045, LOC103850054, LOC103850074, LOC103850079, LOC103850096, LOC103850098, LOC103850138, LOC103850178, LOC103850194,
LOC103850208, LOC103850236, LOC103850248, LOC103850291, LOC103850296, LOC103850301, LOC103850307, LOC103850308, LOC103850345, LOC103850348, LOC103850361, LOC103850369, LOC103850377, LOC103850378, LOC103850402, LOC103850409, LOC103850415, LOC103850429, LOC103850461, LOC103850466, LOC103850489, LOC103850513, LOC103850517, LOC103850533, LOC103850542,
LOC103850545, LOC103850554, LOC103850562, LOC103850622, LOC103850626, LOC103850638, LOC103850644, LOC103850648, LOC103850656, LOC103850678, LOC103850679, LOC103850681, LOC103850719, LOC103850743, LOC103850821, LOC103850841, LOC103850851, LOC103850860, LOC103850895, LOC103850902, LOC103850911, LOC103850912, LOC103850913, LOC103850929, LOC103850941,
LOC103850946, LOC103850952, LOC103850953, LOC103850962, LOC103850968, LOC103850974, LOC103850981, LOC103850982, LOC103850995, LOC103851015, LOC103851021, LOC103851022, LOC103851028, LOC103851038, LOC103851078, LOC103851114, LOC103851136, LOC103851174, LOC103851179, LOC103851194, LOC103851196, LOC103851231, LOC103851268, LOC103851271, LOC103851291,
LOC103851311, LOC103851312, LOC103851320, LOC103851323, LOC103851333, LOC103851385, LOC103851386, LOC103851402, LOC103851410, LOC103851414, LOC103851424, LOC103851431, LOC103851434, LOC103851457, LOC103851462, LOC103851478, LOC103851496, LOC103851522, LOC103851524, LOC103851526, LOC103851530, LOC103851531, LOC103851552, LOC103851610, LOC103851624
